Organism: Cryptococcus gattii WM276. Proteins placed by automatic annotation (unreviewed entries).

Sub-pathway: glutathione from L-cysteine and L-glutamate
Step 1 of 2: glutamate--cysteine ligase (EC 6.3.2.2). Genes: CGB_N0280C (E6RFT5)
  L-cysteine + L-glutamate + ATP = gamma-L-glutamyl-L-cysteine + ADP + phosphate + H(+) [RHEA:13285]
Step 2 of 2: glutathione synthase (EC 6.3.2.3). Genes: CGB_D8740C (E6R4Y5)
  gamma-L-glutamyl-L-cysteine + glycine + ATP = glutathione + ADP + phosphate + H(+) [RHEA:13557]

Pathway: glutathione biosynthesis (sulfur metabolism) in Cryptococcus gattii WM276.
